# Bacterial secretion system - Maribellus comscasis
KEGG pathway mcos03070
Organism: Maribellus comscasis (Prokaryotes > Bacteria > Bacteroidota > Maribellus)
The steps and any description are KEGG's general ones. This genome's genes are matched to them by orthology.
Class: Environmental Information Processing > Membrane transport

Genes
* GM418_03110: hypothetical protein [K12340]
* GM418_07995: TolC family protein [K12340]
* GM418_09240: TolC family protein [K12340]
* GM418_12560: hypothetical protein [K12340]
* GM418_13015: TolC family protein [K12340]
* GM418_13730: hypothetical protein [K12340]
* GM418_14250: hypothetical protein [K12340]
* GM418_14665: hypothetical protein [K12340]
* GM418_15285: TolC family protein [K12340]
* GM418_23605: hypothetical protein [K12340]
* GM418_09315: protein translocase subunit SecDF [K12257]
* secE (GM418_05285): preprotein translocase subunit SecE [K03073]
* secG (GM418_07035): preprotein translocase subunit SecG [K03075]
* secY (GM418_03865): preprotein translocase subunit SecY [K03076]
* yajC (GM418_17700): preprotein translocase subunit YajC [K03210]
* yidC (GM418_26625): membrane protein insertase YidC [K03217]
* secA (GM418_26740): preprotein translocase subunit SecA [K03070; EC 7.4.2.8]
* ftsY (GM418_00275): signal recognition particle-docking protein FtsY [K03110]
* GM418_04455: signal recognition particle protein [K03106; EC 3.6.5.4]
* GM418_09320: twin-arginine translocase TatA/TatE family subunit [K03116]
* tatA (GM418_14050): twin-arginine translocase TatA/TatE family subunit [K03116]
* tatC (GM418_09415): twin-arginine translocase subunit TatC [K03118]
* GM418_14560: type IV secretion system DNA-binding domain-containing protein [K03205; EC 7.4.2.8]
* hcp (GM418_10195): type VI secretion system tube protein Hcp [K11903]
